One subsystem of 176090.4 (emmamglass/ProbioticsAndWomensHealth), a genome-scale metabolic model of Streptococcus sinensis: 3 reactions and 6 genes.
The model file names no subsystems; reactions are grouped by the subsystem or pathway that their identifiers have in BiGG, VMH, KEGG or MetaCyc, so a group may be only a fragment of its pathway.
Gene identifiers with a prefix, such as soi:I872_09615, appear to be sequence matches in KEGG and can belong to other species.

reaction | equation | compartment | EC | gene rule | PMID
Phosphoglycolate Phosphatase, Glyoxysomal | H2O + 2-Phosphoglycolate => Phosphate + Glycolate | cytosol | 3.1.3.18 | soi:I872_09615 or orn:DV701_13055 or stc:str0217 or spet:CEP67_09565 | -
Formyltetrahydrofolate Hydrolase | H2O + 10-Formyltetrahydrofolate <=> Formate + H+ + Tetrahydrofolate | cytosol | 3.5.1.10 | hdl:HALDL1_14705 | -
Aminomethyltransferase | NAD + Glycine + Tetrahydrofolate <=> NADH + CO2 + NH3 + 5-10-Methylenetetrahydrofolate | cytosol | 1.4.4.2, 1.8.1.4, 2.1.2.10 | soi:I872_04520 | -

Genes: soi:I872_09615, orn:DV701_13055, stc:str0217, spet:CEP67_09565, soi:I872_04520, hdl:HALDL1_14705

Subsystem: Glyoxylate and dicarboxylate metabolism